Organism: Hypocryptadius cinnamomeus. Proteins placed by automatic annotation (unreviewed entries).

Member: heparosan-N-sulfate-glucuronate 5-epimerase (EC 5.1.3.17). Genes: Glce (HYPCIN_R10606, A0A7L2Q9E6)
  [heparosan-N-sulfate](n) = [heparan-N-sulfate](n) [RHEA:20197]
Other members. Genes: Ndst2 (HYPCIN_R04047, A0A7L2PXN0), Ndst4 (HYPCIN_R11680, A0A7L2Q0U4)

Pathway: heparin biosynthesis (glycan metabolism) in Hypocryptadius cinnamomeus.
